Spermidine biosynthesis in Flavobacterium croceum DSM 17960

Class: Amine and polyamine biosynthesis. Proteins placed by automatic annotation (unreviewed entries).

Sub-pathway: spermidine from putrescine
Step 1 of 1: spermidine synthase (EC 2.5.1.16). Genes: speE (Q361_11238, A0A2S4N6B0)
  S-adenosyl 3-(methylsulfanyl)propylamine + putrescine = S-methyl-5'-thioadenosine + spermidine + H(+) [RHEA:12721]
